DUMP biosynthesis in Blastomonas ursincola

Class: Pyrimidine metabolism. Proteins placed by automatic annotation (unreviewed entries).

Sub-pathway: dUMP from dCTP (dUTP route)
Step 1 of 2: dCTP deaminase (EC 3.5.4.13). Genes: dcd (FG486_05505, A0A7V8RC80)
  dCTP + H2O + H(+) = dUTP + NH4(+) [RHEA:22680]
Step 2 of 2: dUTP diphosphatase (EC 3.6.1.23). Genes: dut (FG486_04820, A0A7V8RBZ9)
  dUTP + H2O = dUMP + diphosphate + H(+) [RHEA:10248]
